One subsystem of AGORA2 Pseudoflavonifractor capillosus ERR1022447, a genome-scale metabolic model of Pseudoflavonifractor capillosus ERR1022447, version 2.01: 15 reactions and 17 genes.
Reactions are grouped by the subsystem they have in other AGORA2 strains.

1. O-Acetyl-L-homoserine acetate-lyase, EC 2.5.1.49
   O-Acetyl-L-homoserine + Reduced thioredoxin + thiosulfate(2-) <-> Acetate + proton + L-homocysteine + Sulfite + Oxidized thioredoxin  (cytoplasm)
   Genes: ERR1022447.contigs.RAST.CDS.2884
   MetaNetX MNXR93985

2. cysteine synthase (Thiosulfate), EC 2.5.1.47
   O-Acetyl-L-serine + Reduced thioredoxin + thiosulfate(2-) <-> Acetate + L-cysteine + proton + Sulfite + Oxidized thioredoxin  (cytoplasm)
   Genes: ERR1022447.contigs.RAST.CDS.1516 or ERR1022447.contigs.RAST.CDS.1837
   MetaNetX MNXR82091

3. Cysteine Desulfhydrase, EC 4.4.1.1
   L-cysteine + Water -> Hydrogen sulfide + Ammonium + Pyruvate  (cytoplasm)
   Genes: ERR1022447.contigs.RAST.CDS.3589
   MetaNetX MNXR82085

4. O-acetylhomoserine (thiol)-lyase, EC 2.5.1.49
   O-Acetyl-L-homoserine + Hydrogen sulfide -> Acetate + proton + L-homocysteine  (cytoplasm)
   Genes: ERR1022447.contigs.RAST.CDS.2884
   MetaNetX MNXR30666

5. Adenosylhomocysteinase, EC 3.3.1.1
   S-Adenosyl-L-homocysteine + Water <-> Adenosine + L-homocysteine  (cytoplasm)
   Genes: ERR1022447.contigs.RAST.CDS.1705 or ERR1022447.contigs.RAST.CDS.4015
   MetaNetX MNXR578

6. 5-MethyltetrahydrofolateL-homocysteine S-methyltransferase, EC 2.1.1.13
   5-Methyltetrahydrofolate + L-homocysteine <-> proton + L-methionine + 5,6,7,8-Tetrahydrofolate  (cytoplasm)
   Genes: ERR1022447.contigs.RAST.CDS.3413 or ERR1022447.contigs.RAST.CDS.2896 or ERR1022447.contigs.RAST.CDS.1272 or ERR1022447.contigs.RAST.CDS.2895
   MetaNetX MNXR3495

7. Methionine Adenosyltransferase, EC 2.5.1.6
   ATP + Water + L-methionine -> S-Adenosyl-L-methionine + hydrogenphosphate + Diphosphate  (cytoplasm)
   Genes: ERR1022447.contigs.RAST.CDS.4012
   Rhea 21083; KEGG R00177; MetaNetX MNXR101407

8. S-Adenosyl-L-methionine DNA cytosine-5--methyltransferase
   S-Adenosyl-L-methionine + DNA cytosine -> S-Adenosyl-L-homocysteine + DNA 5-methylcytosine + proton  (cytoplasm)
   Genes: ERR1022447.contigs.RAST.CDS.3728
   MetaNetX MNXR59724

9. S-adenosylhomocysteine nucleosidase reversible, EC 3.2.2.9
   S-Adenosyl-L-homocysteine + Water <-> Adenine + S-Ribosyl-L-homocysteine  (cytoplasm)
   Genes: ERR1022447.contigs.RAST.CDS.1333 and ERR1022447.contigs.RAST.CDS.1333
   MetaNetX MNXR579

10. cysteine synthase, EC 2.5.1.47
   O-Acetyl-L-serine + Hydrogen sulfide -> Acetate + L-cysteine + proton  (cytoplasm)
   Genes: ERR1022447.contigs.RAST.CDS.1516 or ERR1022447.contigs.RAST.CDS.1837
   MetaNetX MNXR30965

11. O-succinylhomoserine lyase (H2S), irreversible, EC 4.2.99.9
   Hydrogen sulfide + O-Succinyl-L-homoserine -> proton + L-homocysteine + Succinate  (cytoplasm)
   Genes: ERR1022447.contigs.RAST.CDS.2884
   MetaNetX MNXR32404

12. cystathionine b-lyase, EC 4.4.1.8
   L-cystathionine + Water -> L-homocysteine + Ammonium + Pyruvate  (cytoplasm)
   Genes: ERR1022447.contigs.RAST.CDS.3589
   MetaNetX MNXR93712

13. homoserine O-succinyltransferase, EC 2.3.1.46
   L-homoserine + Succinyl-CoA -> Coenzyme A + O-Succinyl-L-homoserine  (cytoplasm)
   Genes: ERR1022447.contigs.RAST.CDS.2927
   MetaNetX MNXR3051

14. Serine acetyltransferase (EC 2.3.1.30)
   Acetyl-CoA + L-serine -> O-Acetyl-L-serine + Coenzyme A  (cytoplasm)
   Genes: ERR1022447.contigs.RAST.CDS.1943
   MetaNetX MNXR4808

15. L-Serine Ammonia-Lyase Ec:4.3.1.17
   L-serine -> Ammonium + Pyruvate  (cytoplasm)
   Genes: ERR1022447.contigs.RAST.CDS.1293 and ERR1022447.contigs.RAST.CDS.1294
   MetaNetX MNXR84190

Subsystem: Methionine and cysteine metabolism